One subsystem of EMBL GEMs Amphibacillus xylanus NBRC 15112, a genome-scale metabolic model of Amphibacillus xylanus NBRC 15112: 7 reactions and 6 genes.
The model file names no subsystems; reactions are grouped by the subsystem or pathway that their identifiers have in BiGG, VMH, KEGG or MetaCyc, so a group may be only a fragment of its pathway.

1. Arabinose reductase, EC 1.1.1.2, 1.1.1.21
   L-Arabinose + H+ + NADPH <=> NADP+ + L Arabinitol  (cytosol)
   Genes: WP_041450188.1

2. Beta glucosidase  cellobiose, EC 3.2.1.21, 3.2.1.74
   H2O + Cellobiose => 2 D-Glucose  (extracellular space)
   Genes: WP_015010452.1

3. Beta glucosidase  methyl alpha D glucoside, EC 3.2.1.21
   H2O + Alpha Methyl D glucoside => D-Glucose + Methanol  (extracellular space)
   Genes: WP_015010452.1

4. Beta glucosidase, EC 3.2.1.21
   H2O + Beta Methylglucoside => D-Glucose + Methanol  (extracellular space)
   Genes: WP_015010452.1

5. Alpha N arabinofuranosidase
   3 H2O + Alpha L Arabinan => 3 L-Arabinose  (extracellular space)
   Genes: WP_015010864.1

6. B phosphoglucomutase, EC 5.4.2.6
   Beta D glucose 6 phosphate <=> Beta D Glucose 1 phosphate  (cytosol)
   Genes: WP_015010423.1

7. Salicin 6 phosphate glucohydrolase, EC 3.2.1.86
   H2O + Salicin 6-phosphate => D-Glucose 6-phosphate + 2 Hydroxymethyl phenol  (cytosol)
   Genes: WP_015009429.1 or WP_015010839.1

Genes: WP_041450188.1, WP_015010452.1, WP_015010864.1, WP_015010423.1, WP_015009429.1, WP_015010839.1

Subsystem: Carbohydrates and related molecules